Plant reproduction > gametogenesis > female gametophyt > regulatory protein (GCD1)
Arabidopsis thaliana, MapMan bin assignment (MapMan store resource 532)

Identifier: 28.2.3.4
Parent bin: Plant reproduction > gametogenesis > female gametophyt

Genes assigned to this bin (1):
- GCD1 (ribosomal protein L20)
